Protoheme biosynthesis in Wenxinia marina DSM 24838

Class: Porphyrin-containing compound metabolism. Proteins placed by automatic annotation (unreviewed entries).

Sub-pathway: protoheme from protoporphyrin-IX
Step 1 of 1: protoporphyrin ferrochelatase (EC 4.98.1.1); coproporphyrin ferrochelatase (EC 4.99.1.9). Genes: hemH (Wenmar_00402, A0A0D0Q9C1)
  heme b + 2 H(+) = protoporphyrin IX + Fe(2+) [RHEA:22584]
  Fe-coproporphyrin III + 2 H(+) = coproporphyrin III + Fe(2+) [RHEA:49572]
